Heme O biosynthesis in Actinocatenispora comari

Class: Porphyrin-containing compound metabolism. Proteins placed by automatic annotation (unreviewed entries).

Sub-pathway: heme O from protoheme
Step 1 of 1: heme o synthase (EC 2.5.1.141). Genes: ctaB (NUM_17660, A0A8J4EIX1)
  heme b + (2E,6E)-farnesyl diphosphate + H2O = Fe(II)-heme o + diphosphate [RHEA:28070]
